# Protein translocation > peroxisome > importomer translocation system > cargo-receptor docking complex > component Pex13

Organism: Ananas comosus
Source: MapMan bin assignment (PLAZA 5.0)

Genes assigned to this bin (3):
- Aco005107
- LOC109723262 (peroxisomal membrane protein 13-like)
- Aco008726

Identifier: 23.4.1.2.1
Parent bin: Protein translocation > peroxisome > importomer translocation system > cargo-receptor docking complex
